Organism: Pisum sativum
Source: MapMan bin assignment (PLAZA 5.0)

Genes assigned to this bin (86):
Psat6g026720, Psat6g052280, Psat5g250760, Psat2g009320, Psat5g035400, Psat5g023960, Psat5g066920, Psat2g054280, Psat1g178960, Psat7g092240, Psat6g023920, Psat3g198880, Psat7g249440, Psat3g138240, Psat3g019520, Psat5g151240, Psat7g029720, Psat3g019320, Psat6g161040, Psat2g054160, Psat3g105240, Psat7g050880, Psat5g236520, Psat4g005720, Psat5g079680,
Psat4g022200, Psat2g062960, Psat5g068680, Psat1g175040, Psat0s1867g0040, Psat4g085000, Psat6g033560, Psat5g261480, Psat3g196240, Psat1g161840, Psat4g156840, Psat0s3027g0080, Psat4g109320, Psat6g023880, Psat4g013640, Psat4g052600, Psat6g057400, Psat6g195720, Psat6g026640, Psat7g260120, Psat3g123560, Psat2g016280, Psat1g197240, Psat3g046040, Psat3g139280,
Psat4g224520, Psat7g069920, Psat5g171000, Psat7g155640, Psat1g017320, Psat3g105520, Psat5g236440, Psat2g063040, Psat5g032760, Psat2g127840, Psat7g194080, Psat7g027160, Psat0s736g0120, Psat7g036480, Psat0s4693g0040, Psat0s1206g0280, Psat5g175440, Psat3g003840, Psat3g160600, Psat6g026680, Psat2g054920, Psat7g094880, Psat1g164280, Psat3g016520, Psat2g128760,
Psat4g160360, Psat3g118040, Psat1g174040, Psat5g064800, Psat5g175400, Psat5g236480, Psat5g264960, Psat5g231120, Psat4g223560, Psat5g308000, Psat5g231160

MapMan bin: RNA biosynthesis > transcriptional regulation > WRKY transcription factor activity > transcription factor (WRKY)
Identifier: 15.5.22.1
Parent bin: RNA biosynthesis > transcriptional regulation > WRKY transcription factor activity
